# Efferocytosis - Achromobacter aegrifaciens
KEGG pathway aaeg04148
Organism: Achromobacter aegrifaciens (Prokaryotes > Bacteria > Betaproteobacteria > Achromobacter)
Derived from the reference map by orthology, which does not show that the pathway is active here.
Class: Cellular Processes > Transport and catabolism

[Genes]
* RA224_05195: arginase family protein [K01476; EC 3.5.3.1]
* rocF (RA224_16665): arginase [K01476; EC 3.5.3.1]
* petA (RA224_00755): ubiquinol-cytochrome c reductase iron-sulfur subunit [K00411; EC 7.1.1.8]
